GDP-alpha-D-mannose biosynthesis in Vreelandella rituensis

Class: Nucleotide-sugar biosynthesis. Proteins placed by automatic annotation (unreviewed entries).

Sub-pathway: GDP-alpha-D-mannose from alpha-D-mannose 1-phosphate (GTP route)
Step 1 of 1: mannose-1-phosphate guanylyltransferase (EC 2.7.7.13). Genes: DU506_05205 (A0A368U7R5)
  alpha-D-mannose 1-phosphate + GTP + H(+) = GDP-alpha-D-mannose + diphosphate [RHEA:15229]
